# Carbohydrate metabolism > mannose metabolism > phosphomannomutase

Organism: Vaccinium macrocarpon
Source: MapMan bin assignment (PLAZA 5.0)

Genes assigned to this bin (1):
- vmacro00405

Identifier: 3.6.2
Parent bin: Carbohydrate metabolism > mannose metabolism
